MapMan bin: Lipid metabolism > fatty acid metabolism > acetyl-CoA generation > plastidial pyruvate dehydrogenase complex > E1 pyruvate dehydrogenase subcomplex
Species: Solanum tuberosum
Database: MapMan bin assignment (Mercator4 v7, UniTato)
Identifier: 5.1.2.2.1
Parent bin: Lipid metabolism > fatty acid metabolism > acetyl-CoA generation > plastidial pyruvate dehydrogenase complex
Child terms with annotated genes: 5 > 1 > 2 > 2 > 1 > 1 (2); Lipid metabolism > fatty acid metabolism > acetyl-CoA generation > plastidial pyruvate dehydrogenase complex > E1 pyruvate dehydrogenase subcomplex > subunit beta (4)

5 > 1 > 2 > 2 > 1 > 1 (2):
Soltu.DM.07G013720 Soltu.DM.12G026500

Lipid metabolism > fatty acid metabolism > acetyl-CoA generation > plastidial pyruvate dehydrogenase complex > E1 pyruvate dehydrogenase subcomplex > subunit beta (4):
- LOC102604284 (pyruvate dehydrogenase E1 component subunit beta-3, chloroplastic-like)
- Soltu.DM.04G004400
- Soltu.DM.08G007030
- Sotub03g006930
